A KEGG organism pathway
Organism: Asparagus officinalis (garden asparagus) (Eukaryotes > Plants > Monocots > Asparagus family)
Derived from the reference map by orthology, which does not show that the pathway is active here.
Only part of this genome's gene assignments is listed here.

Reaction sequence 1 (genes listed for only part of it)
1. Keratan sulfate => (Gal)2 (GlcNAc)2 (S)3. Reaction R07805.
2. (Gal)2 (GlcNAc)2 (S)3 => (Gal)2 (GlcNAc)2 (S)2. Reaction R07806.
3. (Gal)2 (GlcNAc)2 (S)2 => (Gal)1 (GlcNAc)2 (S)2. G01977 + H2O <=> G13073 + D-Galactose (R07807, EC 3.2.1.23). Catalysed by beta-galactosidase: 109820812.
4. (Gal)1 (GlcNAc)2 (S)2 => (Gal)1 (GlcNAc)2 (S)1. Reaction R07808.
5. (Gal)1 (GlcNAc)2 (S)1 => (Gal)1 (GlcNAc)1 (S)1. G13074 + H2O <=> G01391 + N-Acetyl-D-glucosamine (R07809, EC 3.2.1.52). Catalysed by hexosaminidase: 109833750, 109834941, 109839408, 109847574.
  Alternative to steps 4-5: (Gal)1 (GlcNAc)2 (S)2 => (Gal)1 (GlcNAc)1 (S)1. G13073 + H2O <=> G01391 + N-Acetyl-D-glucosamine 6-sulfate (R07810, EC 3.2.1.52). Catalysed by hexosaminidase: 109833750, 109834941, 109839408, 109847574.

Further reactions
  Heparan sulfate <=> (GlcA)2 (GlcN)1 (GlcNAc)1 (LIdoA)1 (S)4. Heparan sulfate + H2O <=> Heparan sulfate + G13034 (R07811, EC 3.2.1.166). Catalysed by heparanase: 109822035, 109834102, 109835733, 109849518, 109851214.
  (GlcA)2 (GlcNAc)2 (S)2 => (GlcA)2 (GlcNAc)1 (S)2. G13038 + H2O <=> G13039 + N-Acetyl-D-glucosamine (R07816, EC 3.2.1.50). Catalysed by alpha-N-acetylglucosaminidase: 109827880, 109851491.

Name of this pathway: Glycosaminoglycan degradation - Asparagus officinalis (garden asparagus)
KEGG pathway aof00531
Class: Metabolism > Glycan biosynthesis and metabolism
